Organism: Populus trichocarpa
Source: MapMan bin assignment (PLAZA 5.0)

Genes assigned to this bin (1):
- LOC18095939 (protein LHCP TRANSLOCATION DEFECT)

MapMan bin: Protein translocation > chloroplast > thylakoid membrane SRP insertion system > TIC-to-SRP handover factor (LTD)
Identifier: 23.1.7.1
Parent bin: Protein translocation > chloroplast > thylakoid membrane SRP insertion system
